D-sorbitol degradation I in Minicystis rosea
Subsystem of Minicystis-rosea (paromita98/RECONSTRUCTION-OF-GENOME-SCALE-METABOLIC-MODEL), a genome-scale metabolic model of Minicystis rosea. It holds 5 reactions.

1. D-Glucitol:NAD+ 2-oxidoreductase (rxn00634_c0), EC 1.1.1.14
   NAD + Sorbitol ⇌ H+ + NADH + D-Fructose  (cytosol)

2. ATP:D-fructose 6-phosphotransferase (rxn00547_c0), EC 2.7.1.4
   ATP + D-Fructose → H+ + ADP + D-fructose-6-phosphate  (cytosol)

3. ATP:D-fructose 6-phosphotransferase (rxn15081_c0), EC 2.7.1.4
   ATP + D-Fructose → H+ + ADP + 6-O-phosphonato-beta-D-fructofuranose  (cytosol)

4. L-iditol:NAD+ 2-oxidoreductase (rxn04943_c0), EC 1.1.1.14
   NAD + L-Iditol ⇌ H+ + NADH + L-Sorbose  (cytosol)

5. ATP:D-fructose 6-phosphotransferase (rxn15435_c0), EC 2.7.1.4
   ATP + FRUCTOSE → H+ + ADP + 6-O-phosphonato-beta-D-fructofuranose  (cytosol)